A KEGG organism pathway
Organism: Mycobacterium orygis (Prokaryotes > Bacteria > Actinomycetota > Mycobacterium)
Projected from a reference pathway through KEGG orthologs, so not all of it need apply to this organism.
Only part of this genome's gene assignments is listed here.

## Reactions
  5'-Deoxy-5-fluorocytidine => Doxifluridine (JP19/INN). 5'-Deoxy-5-fluorocytidine + H2O <=> 5'-Deoxy-5-fluorouridine + Ammonia (R08221, EC 3.5.4.5). Catalysed by cytidine deaminase: MO_003463.
  Doxifluridine (JP19/INN) => Fluorouracil (JP19/USP/INN). 5'-Deoxy-5-fluorouridine + Orthophosphate <=> 5-FU + 5-Deoxyribose-1-phosphate (R08222, EC 2.4.2.4). Catalysed by thymidine phosphorylase: MO_003462.
  5-Fluorodeoxyuridine diphosphate => 5-Fluorodeoxyuridine triphosphate. ATP + 5-Fluorodeoxyuridine diphosphate <=> ADP + 5-Fluorodeoxyuridine triphosphate (R11895, EC 2.7.4.6). Catalysed by nucleoside-diphosphate kinase: ndk (MO_002566).
  5-Fluorodeoxyuridine triphosphate => 5-Fluorodeoxyuridine monophosphate. 5-Fluorodeoxyuridine triphosphate + H2O <=> 5-Fluorodeoxyuridine monophosphate + Diphosphate (R11896, EC 3.6.1.23). Catalysed by dUTP diphosphatase: dut (MO_002818).
  5-Fluorouridine diphosphate => 5-Fluorouridine triphosphate. ATP + 5-Fluorouridine diphosphate <=> ADP + 5-Fluorouridine triphosphate (R11894, EC 2.7.4.6). Catalysed by nucleoside-diphosphate kinase: ndk.
  Fluorouracil (JP19/USP/INN) <=> Floxuridine (USP/INN). 5-FU + 2-Deoxy-D-ribose 1-phosphate <=> 5-Fluorodeoxyuridine + Orthophosphate (R08230, EC 2.4.2.4). Catalysed by thymidine phosphorylase: MO_003462.
  6-Methylmercaptopurine => 6-Methylthiopurine 5'-monophosphate ribonucleotide. 6-Methylmercaptopurine + 5-Phospho-alpha-D-ribose 1-diphosphate <=> 6-Methylthiopurine 5'-monophosphate ribonucleotide + Diphosphate (R08238, EC 2.4.2.8). Catalysed by hypoxanthine phosphoribosyltransferase: hpt (MO_003775).
  Mercaptopurine (INN) => 6-Thioinosine-5'-monophosphate. 6-Mercaptopurine + 5-Phospho-alpha-D-ribose 1-diphosphate <=> 6-Thioinosine-5'-monophosphate + Diphosphate (R08237, EC 2.4.2.8). Catalysed by hypoxanthine phosphoribosyltransferase: hpt.
  6-Thioinosine-5'-monophosphate => 6-Thioxanthine 5'-monophosphate. 6-Thioinosine-5'-monophosphate + NAD+ + H2O <=> 6-Thioxanthine 5'-monophosphate + NADH + H+ (R08240, EC 1.1.1.205). Catalysed by IMP dehydrogenase: MO_003561, guaB (MO_003562).
  6-Thioxanthine 5'-monophosphate => 6-Thioguanosine monophosphate. 6-Thioxanthine 5'-monophosphate + ATP + L-Glutamine + H2O <=> 6-Thioguanosine monophosphate + AMP + Diphosphate + L-Glutamate (R08244, EC 6.3.5.2). Catalysed by GMP synthase (glutamine-hydrolysing): guaA (MO_003546).
  6-Mercaptopurine ribonucleoside triphosphate => 6-Thioinosine-5'-monophosphate. 6-Mercaptopurine ribonucleoside triphosphate + H2O <=> 6-Thioinosine-5'-monophosphate + Diphosphate (R08243, EC 3.6.1.66). Catalysed by XTP/dITP diphosphohydrolase: rdgB (MO_001440).
  Tioguanine (INN) => 6-Thioguanosine monophosphate. Thioguanine + 5-Phospho-alpha-D-ribose 1-diphosphate <=> 6-Thioguanosine monophosphate + Diphosphate (R08245, EC 2.4.2.8). Catalysed by hypoxanthine phosphoribosyltransferase: hpt.
  Isoniazid (JP19/USP/INN) => N-Acetylisoniazid. Acetyl-CoA + Isoniazid <=> CoA + N-Acetylisoniazid (R08248, EC 2.3.1.5). Catalysed by arylamine N-acetyltransferase: nat (MO_003723).
  Acetylhydrazine => N,N'-Diacetylhydrazine. Acetyl-CoA + Acetylhydrazine <=> CoA + N,N'-Diacetylhydrazine (R08250, EC 2.3.1.5). Catalysed by arylamine N-acetyltransferase: nat.
  Hydrazine => Acetylhydrazine. Acetyl-CoA + Hydrazine <=> CoA + Acetylhydrazine (R11902, EC 2.3.1.5). Catalysed by arylamine N-acetyltransferase: nat.
  Isoniazid (JP19/USP/INN) => Isonicotinoyl radical. Isoniazid + Hydrogen peroxide <=> Isonicotinoyl radical + Diimine + 2 H2O (R11906, EC 1.11.1.21). Catalysed by catalase-peroxidase: katG (MO_002008).

Name of this pathway: Drug metabolism - other enzymes - Mycobacterium orygis
KEGG pathway mory00983
Class: Metabolism > Xenobiotics biodegradation and metabolism
